Organism: Halapricum desulfuricans. Proteins placed by automatic annotation (unreviewed entries).

Sub-pathway: L-homoserine from L-aspartate
Step 1 of 3: aspartate kinase (EC 2.7.2.4). Genes: lysC (HSR122_2619, A0A897NEX4), lysC (HSEST_2685, A0A897NUT7)
  L-aspartate + ATP = 4-phospho-L-aspartate + ADP [RHEA:23776]

Sub-pathway: O-acetyl-L-homoserine from L-homoserine
Step 1 of 1: homoserine O-acetyltransferase (EC 2.3.1.31). Genes: met2 (HSR122_2252, A0A897NA56), mET2 (HSEST_1910, A0A897NXU3)
  L-homoserine + acetyl-CoA = O-acetyl-L-homoserine + CoA [RHEA:13701]

Not placed at a step:
Other members. Genes: thrA2 (HSR122_2832, A0A897NCR6), thrA (HSR122_2829, A0A897NCV5), thrA (HSEST_0127, A0A897NMM6), thrA2 (HSEST_0129, A0A897NU53)

Pathway: L-methionine biosynthesis via de novo pathway (amino-acid biosynthesis) in Halapricum desulfuricans.
